One subsystem of Gut microbiome atlas model msp_1994, a genome-scale metabolic model of unclassified Prevotella (metagenomic species pangenome msp_1994): 12 reactions.
The model file names no subsystems; reactions are grouped by the subsystem or pathway that their identifiers have in BiGG, VMH, KEGG or MetaCyc, so a group may be only a fragment of its pathway.

- ATP + NAD => NADP + ADP in the cytosol. ATP:NAD+ 2'-phosphotransferase (EC 2.7.1.23), no gene assigned.
- ATP + Nicotinamide ribonucleotide <=> NAD + PPi in the cytosol. ATP:nicotinamide-nucleotide adenylyltransferase (EC 2.7.7.1, 2.7.7.18), no gene assigned.
- O2 + L-Aspartate => H2O2 + H+ + Iminoaspartate in the cytosol. L-aspartate oxidase (EC 1.4.3.16), no gene assigned.
- Glycerone-phosphate + Iminoaspartate => 2 H2O + Phosphate + H+ + Quinolinate in the cytosol. quinolinate synthase (EC 2.5.1.72), no gene assigned.
- CO2 + PPi + Nicotinate ribonucleotide <=> 2 H+ + PRPP + Quinolinate in the cytosol. Nicotinate-nucleotide:pyrophosphate phosphoribosyltransferase (EC 2.4.2.19), no gene assigned.
- H2O + Nicotinamide ribonucleotide => NH3 + Nicotinate ribonucleotide in the cytosol. Nicotinamide-D-ribonucleotide amidohydrolase (EC 3.5.1.42), no gene assigned.
- ATP + Nicotinate ribonucleotide <=> PPi + Deamido-NAD in the cytosol. ATP:nicotinamide-nucleotide adenylyltransferase (EC 2.7.7.1, 2.7.7.18), no gene assigned.
- H2O + ATP + L-Glutamine + Deamido-NAD => NAD + PPi + AMP + L-Glutamate in the cytosol. Deamido-NAD+:L-glutamine amido-ligase (AMP-forming) (EC 6.3.5.1), no gene assigned.
- H2O + Nicotinate ribonucleotide => Phosphate + H+ + Nicotinate D-ribonucleoside in the cytosol. Nicotinate D-ribonucleotide phosphohydrolase (EC 3.1.3.5), no gene assigned.
- Phosphate + Nicotinate D-ribonucleoside <=> Niacin + Ribose 1-phosphate in the cytosol. Nicotinate D-ribonucleoside:orthophosphate ribosyltransferase (EC 2.4.2.1), no gene assigned.
- Phosphate + N-Ribosylnicotinamide <=> Nicotinamide + Ribose 1-phosphate in the cytosol. N-Ribosylnicotinamide:orthophosphate ribosyltransferase (EC 2.4.2.1), no gene assigned.
- H2O + Nicotinamide ribonucleotide => Phosphate + H+ + N-Ribosylnicotinamide in the cytosol. Nicotinamide ribonucleotide phosphohydrolase (EC 3.1.3.5), no gene assigned.

Subsystem: Nicotinate and nicotinamide metabolism